UDP-alpha-D-glucuronate biosynthesis in Sulfurihydrogenibium azorense Az-Fu1

Class: Nucleotide-sugar biosynthesis. Proteins placed by automatic annotation (unreviewed entries).

Sub-pathway: UDP-alpha-D-glucuronate from UDP-alpha-D-glucose
Step 1 of 1: UDP-glucose 6-dehydrogenase (EC 1.1.1.22). Genes: SULAZ_0327 (C1DT84)
  UDP-alpha-D-glucose + 2 NAD(+) + H2O = UDP-alpha-D-glucuronate + 2 NADH + 3 H(+) [RHEA:23596]
